KBase model GCF_000499765.1, a genome-scale metabolic model of Methanobacterium sp. MB1: subsystems with one or two reactions
The model file names no subsystems; reactions are grouped by the subsystem or pathway that their identifiers have in BiGG, VMH, KEGG or MetaCyc, so a group may be only a fragment of its pathway.

(aminomethyl)phosphonate degradation
- H2O + PPi → 2 Phosphate + H+ in the cytosol. diphosphate phosphohydrolase (EC 3.6.1.1), encoded by MBMB1_RS06695.

Transport, extracellular
- L-Proline [extracellular space] + Na+ [extracellular space] ⇌ L-Proline [cytosol] + Na+ [cytosol]. Na+/Proline-L symporter, encoded by MBMB1_RS06275 and MBMB1_RS06345.
- Ca2+ [extracellular space] + H+ [cytosol] → Ca2+ [cytosol] + H+ [extracellular space]. calcium transport in/out via proton antiporter (EC 2.A.19.-.-), no gene assigned.

Cysteine Metabolism
- H2S2O3 + O-Acetyl-L-serine + trdrd → Acetate + H+ + Sulfite + L-Cysteine + trdox in the cytosol. O3-acetyl-L-serine:thiosulfate 2-amino-2-carboxyethyltransferase (reducing, L-cysteine-forming) (EC 2.5.1.47, 2.5.1.49), encoded by MBMB1_RS05600.

Fructose and mannose metabolism
- D-mannose-6-phosphate ⇌ D-Mannose1-phosphate in the cytosol. D-Mannose 6-phosphate 1,6-phosphomutase (EC 5.4.2.8), encoded by MBMB1_RS00805 and MBMB1_RS00210.
- GTP + D-Mannose1-phosphate ⇌ PPi + GDP-mannose in the cytosol. GTP:alpha-D-mannose-1-phosphate guanylyltransferase (EC 2.7.7.13), encoded by MBMB1_RS00210.

Transport, Vacuolar
- H2O [cytosol] → H2O [extracellular space]. H2Ot5, no gene assigned.

Purine and Pyrimidine Biosynthesis
- S-Dihydroorotate + Menaquinone 8 → Orotate + Menaquinol 8 in the cytosol. dihydroorotic acid (menaquinone-8) (EC 1.3.3.1), encoded by MBMB1_RS08500 and MBMB1_RS08505.

Phenylalanine metabolism
- NAD + CoA + Acetaldehyde ⇌ NADH + Acetyl-CoA + H+ in the cytosol. acetaldehyde:NAD+ oxidoreductase (CoA-acetylating) (EC 1.2.1.10), encoded by MBMB1_RS02855.
- 2-Oxoglutarate + L-Phenylalanine ⇌ L-Glutamate + Phenylpyruvate in the cytosol. L-Phenylalanine:2-oxoglutarate aminotransferase (EC 2.6.1.1, 2.6.1.5, 2.6.1.57), encoded by MBMB1_RS06755 and MBMB1_RS01955.

Peptidoglycan Metabolism
- ATP + NH3 + Undecaprenyl-diphospho-N-acetylmuramoyl-(N-acetylglucosamine)-L-alanyl-D-glutamyl-L-lysyl-D-alanyl-D-alanine → ADP + Phosphate + H+ + Undecaprenyl-diphospho-N-acetylmuramoyl-(N-acetylglucosamine)-L-alanyl-D-glutaminyl-L-lysyl-D-alanyl-D-alanine in the cytosol. Undecaprenyl-diphospho-N-acetylmuramoyl-(N-acetylglucosamine)- (EC 6.3.1.2), encoded by MBMB1_RS02810 and MBMB1_RS00705.

Synthesis and degradation of ketone bodies
- H2O + Acetyl-CoA + Acetoacetyl-CoA → CoA + H+ + HMG-CoA in the cytosol. acetyl-CoA:acetoacetyl-CoA C-acetyltransferase (thioester-hydrolysing, carboxymethyl-forming) (EC 2.3.3.10, 4.1.3.5), encoded by MBMB1_RS03560.

Pentose and glucuronate interconversions
- UTP + Glucose-1-phosphate ⇌ PPi + UDP-glucose in the cytosol. UTP:alpha-D-glucose-1-phosphate uridylyltransferase (EC 2.7.7.9), encoded by MBMB1_RS01480.

superpathway of chorismate metabolism
- H2O + GTP → Formate + H+ + 7,8-Dihydroneopterin 3'-triphosphate in the cytosol. GTP 7,8-8,9-dihydrolase (EC 3.5.4.16), encoded by MBMB1_RS08365.
- 1-4-Dihydroxy-2-naphthoate + Farnesylfarnesylgeraniol → CO2 + PPi + 2-Demethylmenaquinol 8 in the cytosol. 1,4-dihydroxy-2-naphthoate octaprenyltransferase (EC 2.5.1.74), no gene assigned.

Lysine degradation
- 2-Oxo-6-aminocaproate → H2O + H+ + delta1-Piperideine-2-carboxylate in the cytosol. 6-Amino-2-oxohexanoate cyclation, no gene assigned.

Galactose metabolism
- UDP-glucose ⇌ UDP-galactose in the cytosol. UDPglucose 4-epimerase (EC 5.1.3.2), encoded by MBMB1_RS01475 and MBMB1_RS05315.
- UDP-galactose ⇌ UDP-D-galacto-1,4-furanose in the cytosol. UDP-D-galactopyranose furanomutase (EC 5.4.99.9), encoded by MBMB1_RS07075.

Citric Acid Cycle
- Fumarate + Menaquinol 8 ⇌ Succinate + Menaquinone 8 in the cytosol. fumarate reductase (EC 1.3.99.1), encoded by (MBMB1_RS06315 and MBMB1_RS00175) or (MBMB1_RS06315 and MBMB1_RS00175 and MBMB1_RS06380 and MBMB1_RS06320).
- Fumarate + 2-Demethylmenaquinol 8 ⇌ Succinate + 2-Demethylmenaquinone 8 in the cytosol. fumarate reductase (EC 1.3.99.1), encoded by (MBMB1_RS06315 and MBMB1_RS00175) or (MBMB1_RS06315 and MBMB1_RS06380 and MBMB1_RS00175 and MBMB1_RS06320).

Glutathione metabolism
- H2O + Cys-Gly ⇌ Glycine + L-Cysteine in the cytosol. L-cysteinylglycine dipeptidase (EC 3.4.11.1, 3.4.11.2, 3.4.11.23), encoded by MBMB1_RS09280 or MBMB1_RS07670.
- L-Glutamate + Cys-Gly → H2O + GSH in the cytosol. glutathione gamma-glutamylaminopeptidase (EC 2.3.2.2, 3.4.19.13), no gene assigned.

adenosylcobalamin biosynthesis II (aerobic)
- S-Adenosyl-L-methionine + UroporphyrinogenIII ⇌ S-Adenosyl-homocysteine + H+ + Precorrin 1 in the cytosol. S-adenosyl-L-methionine:uroporphyrinogen-III C-methyltransferase (EC 2.1.1.107), encoded by MBMB1_RS02960.
- S-Adenosyl-L-methionine + Precorrin 1 ⇌ S-Adenosyl-homocysteine + Precorrin 2 in the cytosol. S-adenosyl-L-methionine:precorrin-1 C-methyltransferase (EC 2.1.1.107), encoded by MBMB1_RS02960.

Butanoate metabolism
- ATP + CoA + Acetoacetate → PPi + AMP + H+ + Acetoacetyl-CoA in the cytosol. Acetoacetate:CoA ligase (AMP-forming) (EC 6.2.1.16), encoded by MBMB1_RS03015 and MBMB1_RS08745 and MBMB1_RS03990.

aerobic respiration I (cytochrome c)
- NADH + H+ + Ubiquinone-8 → NAD + Ubiquinol-8 in the cytosol. dihydronicotinamide adenine dinucleotide-coenzyme Q reductase (EC 1.6.5.2, 1.6.5.3, 1.6.5.9), encoded by MBMB1_RS05550.
- Succinate + Ubiquinone-8 ⇌ Fumarate + Ubiquinol-8 in the cytosol. fumarate reductase complex (i.e. FRD, involved in anaerobic respiration, repressed in aerobic respiration) (EC 1.3.5.1, 1.3.99.1), encoded by (MBMB1_RS06315 and MBMB1_RS00175) or (MBMB1_RS06315 and MBMB1_RS00175 and MBMB1_RS06380 and MBMB1_RS06320).

Vitamin B6 metabolism
- H2O + 4-(Phosphonooxy)-threonine → Phosphate + 4-Hydroxy-L-threonine in the cytosol. O-Phospho-4-hydroxy-L-threonine phospho-lyase (adding water) (EC 4.2.3.1), encoded by MBMB1_RS06645.
- L-Glutamine + Glyceraldehyde3-phosphate + D-Ribulose5-phosphate → 3 H2O + Phosphate + Pyridoxal phosphate + L-Glutamate + H+ in the cytosol. Pyridoxal 5-phosphate synthase, encoded by MBMB1_RS06835 or (MBMB1_RS06945 and MBMB1_RS05480).

enterobacterial common antigen biosynthesis
- UDP-N-acetylglucosamine + Undecaprenylphosphate ⇌ UMP + Undecaprenyl diphospho N-acetyl-glucosamine in the cytosol. UDP-N-acetyl-D-glucosamine:undecaprenyl-phosphate N-acetyl-D-glucosamine phosphotransferase (EC 2.7.8.33), encoded by MBMB1_RS05190.

Benzoate degradation
- H+ + 4-Carboxymuconolactone → CO2 + 3-oxoadipate-enol-lactone in the cytosol. 4-Carboxymuconolactone carboxy-lyase (EC 4.1.1.44), encoded by MBMB1_RS02915.

Fatty acid elongation
- Acetyl-CoA + Butyryl-CoA ⇌ CoA + 3-Oxohexanoyl-CoA in the cytosol. butanoyl-CoA:acetyl-CoA C-butanoyltransferase (EC 2.3.1.16, 2.3.1.9), encoded by MBMB1_RS03555.

long-chain fatty acid activation
- ATP + CoA + ocdca ⇌ PPi + AMP + H+ + strcoa in the cytosol. acyl-coenzyme A ligase (EC 6.2.1.3), encoded by MBMB1_RS03015 and MBMB1_RS08745 and MBMB1_RS03990.
- ATP + CoA + Myristic acid → PPi + AMP + H+ + Myristoyl-CoA in the cytosol. acyl-coenzyme A ligase (EC 6.2.1.3), encoded by MBMB1_RS03015 and MBMB1_RS08745 and MBMB1_RS03990.

Central Metabolism
- CO2 + H+ + Succinyl-CoA + Reducedferredoxin ⇌ CoA + 2-Oxoglutarate + Oxidizedferredoxin in the cytosol. 2-oxoglutarate synthase (rev) (EC 1.2.7.3), encoded by (MBMB1_RS00870 and MBMB1_RS01035) or MBMB1_RS01045 or (MBMB1_RS01040 and MBMB1_RS00875).

Carbon fixation pathways in prokaryotes
- Fumarate + FADH2 → FAD + Succinate + H+ in the cytosol. Succinate:(acceptor) oxidoreductase (EC 1.3.99.1), encoded by MBMB1_RS06315 and MBMB1_RS06380 and MBMB1_RS00175 and MBMB1_RS06320.

Glycerolipid metabolism
- NAD + Glycerol ⇌ NADH + H+ + D-Glyceraldehyde in the cytosol. Glycerol:NAD+ oxidoreductase (EC 1.1.1.-, 1.1.1.1, 1.1.1.21), encoded by MBMB1_RS02855.

Channel-type facilitator
- H+ [extracellular space] + K+ [cytosol] ⇌ H+ [cytosol] + K+ [extracellular space]. potassium transport out via proton antiport (EC 2.A.37.-.-), encoded by (MBMB1_RS03055 and MBMB1_RS08940) or (MBMB1_RS02490 and MBMB1_RS01240).

superpathway of histidine, purine, and pyrimidine biosynthesis
- S-Dihydroorotate + Ubiquinone-8 → Orotate + Ubiquinol-8 in the cytosol. (S)-dihydroorotate:quinone oxidoreductase (EC 1.3.3.1, 1.3.5.2), encoded by MBMB1_RS08500 and MBMB1_RS08505.

Fatty acid activation
- ATP + CoA + octadecenoate ⇌ PPi + AMP + Octadecenoyl-CoA in the cytosol. fatty-acid--CoA ligase (octadecenoate), encoded by MBMB1_RS03015 and MBMB1_RS08745 and MBMB1_RS03990.

superpathway of purine nucleotides de novo biosynthesis II
- ATP + Formate + GAR → ADP + Phosphate + H+ + N-Formyl-GAR in the cytosol. glycinamide ribonucleotide transformylase (EC 2.1.2.-), no gene assigned.

beta-Alanine metabolism
- L-Glutamate + 3-Oxopropanoate → 2-Oxoglutarate + beta-Alanine in the cytosol. beta-alanine:2-oxoglutarate aminotransferase (EC 2.6.1.19, 2.6.1.55), no gene assigned.

Cell Envelope Biosynthesis
- ACP + hexadecenoate → H2O + Hexadecenoyl-ACP in the cytosol. fatty-acyl-ACP hydrolase (EC 3.1.2.14), no gene assigned.
- ACP + tetradecenoate → H2O + Tetradecenoyl-ACP in the cytosol. fatty-acyl-ACP hydrolase (EC 3.1.2.14), no gene assigned.

C5-Branched dibasic acid metabolism
- CoA + H+ + 2-Hydroxyglutarate → H2O + Glyoxalate + Propionyl-CoA in the cytosol. propanoyl-CoA:glyoxylate C-propanoyltransferase (thioester-hydrolysing, 2-carboxyethyl-forming) (EC 2.3.3.11), no gene assigned.

Alternate Carbon Metabolism
- 2 H+ + UMP + N-Acetyl-D-glucosamine1-phosphate → H2O + UDP-N-acetylglucosamine in the cytosol. UDP-N-acetyl-D-glucosamine pyrophosphohydrolase (periplasm) (EC 3.6.1.45), no gene assigned.

One carbon pool by folate
- NADPH + H+ + Dihydrofolate → NADP + Tetrahydrofolate in the cytosol. 5,6,7,8-Tetrahydrofolate:NADP+ oxidoreductase (EC 1.5.1.3), no gene assigned.
- NADPH + CO2 + H+ + Tetrahydrofolate → H2O + NADP + 10-Formyltetrahydrofolate in the cytosol. 10-formyltetrahydrofolate:NADP+ oxidoreductase (EC 1.5.1.6), no gene assigned.

Valine, leucine, and isoleucine metabolism
- NAD + 2-Isopropylmalate → NADH + CO2 + 4MOP in the cytosol. 3-isopropylmalate dehydrogenase, no gene assigned.

superpathway of (Kdo)2-lipid A biosynthesis
- D-Ribulose5-phosphate → D-Arabinose5-phosphate in the cytosol. D-arabinose-5-phosphate aldose-ketose-isomerase (EC 5.3.1.13), no gene assigned.

Toluene degradation
- H2O + NADP + p-Hydroxybenzaldehyde → NADPH + 2 H+ + 4-Hydroxybenzoate in the cytosol. 4-Hydroxybenzaldehyde:NADP+ oxidoreductase (EC 1.2.1.7), no gene assigned.

Fatty Acid Metabolism
- 2 H2O + NADP + Octadecenoyl-CoA → NADPH + O2 + 2 H+ + strcoa in the cytosol. stearoyl-CoA desaturase (n-C18:0CoA -> n-C18:1CoA), no gene assigned.

Sulfur metabolism
- Sulfate + 3 H+ + 2 Cytochrome c2+ → H2O + Sulfite + 2 Cytochrome c3+ in the cytosol. Sulfite:ferricytochrome-c oxidoreductase (EC 1.8.2.1), no gene assigned.

Fatty acid synthesis
- 8 H2O + 16 NADP + 7 CO2 + 7 ACP + Octadecanoyl-ACP → 16 NADPH + 15 H+ + Acetoacetyl-ACP + 7 Malonyl-acyl-carrierprotein- in the cytosol. Fatty acid biosynthesis (n-C18:0), no gene assigned.

L-glutamate degradation V (via hydroxyglutarate)
- NADH + 2-Oxoglutarate + H+ → NAD + 2-Hydroxyglutarate in the cytosol. rxn11732 (EC 1.1.1.95), no gene assigned.

Caffeine metabolism
- H2O + NADP + Formaldehyde + XAN → NADPH + O2 + H+ + 3-Methylxanthine in the cytosol. rxn07758 (EC 1.13.12.-), no gene assigned.
- H2O + NADP + Formaldehyde + 3-Methylxanthine → NADPH + O2 + H+ + Theophylline in the cytosol. rxn07764 (EC 1.13.12.-), no gene assigned.

Lipid A-core biosynthesis (E. coli K-12)
- 3 H+ + kdo2-lipid a + ADP-L-glycero-D-manno-heptose → ADP + heptosyl-kdo2-lipidA in the cytosol. heptosyltransferase I (LPS core synthesis) (EC 2.4.-.-), no gene assigned.
- ADP-L-glycero-D-manno-heptose + heptosyl-kdo2-lipidA → ADP + heptosyl-heptosyl-kdo2-lipidA in the cytosol. heptosyltransferase II (LPS core synthesis) (EC 2.-.-.-), no gene assigned.

L-leucine degradation I
- NAD + CoA + 4MOP → NADH + CO2 + Isovaleryl-CoA in the cytosol. 4-methyl-2-oxopentanoate:NAD+ oxidoreductase (CoA-mehtylpropanoylating) (EC 1.2.1.25), no gene assigned.

L-isoleucine degradation I
- NAD + CoA + 3MOP → NADH + CO2 + 2-Methylbutyryl-CoA in the cytosol. (S)-3-methyl-2-oxopentanoate:NAD+ 2-oxidoreductase (CoA-methylbutanoylating) (EC 1.2.1.-, 1.2.1.25), no gene assigned.

Nucleotide Metabolism
- AMP + Triphosphate → ADP + PPi in the cytosol. adenylate kinase (Inorganic triphosphate), no gene assigned.

L-lysine biosynthesis I
- Pyruvate + L-Aspartate4-semialdehyde → 2 H2O + H+ + Dihydrodipicolinate in the cytosol. L-Aspartate-4-semialdehyde hydro-lyase (adding pyruvate and cyclizing) (EC 4.2.1.52), no gene assigned.

Carbon fixation in photosynthetic organisms
- Phosphate + D-fructose-6-phosphate → H2O + Acetylphosphate + D-Erythrose4-phosphate in the cytosol. D-fructose-6-phosphate D-erythrose-4-phosphate-lyase (adding phosphate; acetyl-phosphate-forming) (EC 4.1.2.22), no gene assigned.

Teichoic acid biosynthesis
- Isopentenyldiphosphate + all-trans-Hexaprenyl diphosphate → PPi + H+ + all-trans-Heptaprenyl diphosphate in the cytosol. trans-hexaprenyltranstransferase (EC 2.5.1.-, 2.5.1.30), no gene assigned.

Taurine and hypotaurine metabolism
- CoA + Acetylphosphate → Phosphate + Acetyl-CoA in the cytosol. acetyl-CoA:phosphate acetyltransferase (EC 2.3.1.8), no gene assigned.

D-Alanine metabolism
- ATP + 2 D-Alanine → ADP + Phosphate + H+ + Ala-Ala in the cytosol. D-AlanineD-Alanine ligase (ADP-forming) (EC 6.3.2.4), no gene assigned.